L-valine degradation in Sylvietta virens

Class: Amino-acid degradation. Proteins placed by automatic annotation (unreviewed entries).

Member: 3-hydroxyisobutyryl-CoA hydrolase (EC 3.1.2.4). Genes: Hibch (SYLVIR_R02348, A0A7L0L8K3)
  3-hydroxy-2-methylpropanoyl-CoA + H2O = 3-hydroxy-2-methylpropanoate + CoA + H(+) [RHEA:20888]
